L-isoleucine biosynthesis in Acetobacter ascendens

Class: Amino-acid biosynthesis. Proteins placed by automatic annotation (unreviewed entries).

Sub-pathway: L-isoleucine from 2-oxobutanoate
Step 1 of 4: acetolactate synthase (EC 2.2.1.6). Genes: A4S02_07770 (A0A1D8QWH9), A4S02_07775 (A0A1D8QWI4)
  2 pyruvate + H(+) = (2S)-2-acetolactate + CO2 [RHEA:25249]
Step 2 of 4: ketol-acid reductoisomerase (NADP(+)) (EC 1.1.1.86); ketol-acid reductoisomerase [NAD(P)(+)] (EC 1.1.1.383). Genes: ilvC (A4S02_07765, A0A1D8QZT3)
  (2R)-2,3-dihydroxy-3-methylbutanoate + NADP(+) = (2S)-2-acetolactate + NADPH + H(+) [RHEA:22068]
  (2R,3R)-2,3-dihydroxy-3-methylpentanoate + NADP(+) = (S)-2-ethyl-2-hydroxy-3-oxobutanoate + NADPH + H(+) [RHEA:13493]
Step 3 of 4: dihydroxy-acid dehydratase (EC 4.2.1.9). Genes: ilvD (A4S02_13445, A0A1D8QZ48)
  (2R)-2,3-dihydroxy-3-methylbutanoate = 3-methyl-2-oxobutanoate + H2O [RHEA:24809]
  (2R,3R)-2,3-dihydroxy-3-methylpentanoate = (S)-3-methyl-2-oxopentanoate + H2O [RHEA:27694]
Step 4 of 4: branched-chain-amino-acid transaminase (EC 2.6.1.42). Genes: A4S02_08915 (A0A1D8QX13)
  L-isoleucine + 2-oxoglutarate = (S)-3-methyl-2-oxopentanoate + L-glutamate [RHEA:24801]
  L-valine + 2-oxoglutarate = 3-methyl-2-oxobutanoate + L-glutamate [RHEA:24813]
  L-leucine + 2-oxoglutarate = 4-methyl-2-oxopentanoate + L-glutamate [RHEA:18321]
